# Exopolysaccharide biosynthesis - Algibacter luteus
KEGG pathway alut00543
Organism: Algibacter luteus (Prokaryotes > Bacteria > Bacteroidota > Algibacter)
The steps and any description are KEGG's general ones. This genome's genes are matched to them by orthology.
Only part of this genome's gene assignments is listed here.
Class: Metabolism > Glycan biosynthesis and metabolism

Extracellular polysaccharides or exopolysaccharides (EPS) are diverse macromolecules synthesized by microorganisms and secreted into the surrounding environment. Major parts of biofilms for bacterial communities are formed by exopolysaccharides, such as colonic acid, alginate, Psl polysaccharide, poly-N-acetyl-glucosamine and vibrio polysaccharide. Other examples of EPSs include amylovoran and stewartan in plant-pathogenic bacteria, as well as industrially used xanthan.

Genes:
* O5O44_15680: serine acetyltransferase [K00640; EC 2.3.1.30]
* O5O44_09655: MBOAT family O-acyltransferase [K19294]
